Porphyrin metabolism - Berkelbacteria bacterium GW2011_GWE1_39_12
KEGG pathway bbgw00860
Organism: Berkelbacteria bacterium GW2011_GWE1_39_12 (Prokaryotes > Bacteria > Bacteria incertae sedis > Bacteria candidate phyla)
Derived from the reference map by orthology, which does not show that the pathway is active here.
Class: Metabolism > Metabolism of cofactors and vitamins

Porphyrins are a group of chemical compounds with the backbone ring structure consisting of four linked pyrrole units. Metal complexes of porphyrins, as well as those of corrinoids with the one-carbon shorter ring structure, play important biological roles. They include iron-containing heme, magnesium-containing chlorophyll, nickel-containing coenzyme F430 and cobalt-containing cobamide (such as vitamin B12 coenzyme) as shown in this map.

Reactions
* Cob(II)yrinate a,c diamide => Adenosyl cobyrinate a,c diamide. 2 ATP + 2 Cob(II)yrinate a,c diamide + [Reduced NADPH---hemoprotein reductase] <=> 2 Triphosphate + 2 Adenosyl cobyrinate a,c diamide + [Oxidized NADPH---hemoprotein reductase] (R12184, EC 2.5.1.17). Catalysed by cob(I)alamin adenosyltransferase: cobO (UT28_C0001G0010).
* Cob(I)yrinate a,c diamide => Adenosyl cobyrinate a,c diamide. Cob(I)yrinate a,c diamide + ATP <=> Adenosyl cobyrinate a,c diamide + Triphosphate (R05220, EC 2.5.1.17). Catalysed by cob(I)alamin adenosyltransferase: cobO.
* Cob(I)alamin => Cobamide coenzyme. ATP + Cob(I)alamin <=> Triphosphate + Cobamide coenzyme (R01492, EC 2.5.1.17). Catalysed by cob(I)alamin adenosyltransferase: cobO.
* Cobinamide => Adenosyl cobinamide. ATP + Cobinamide <=> Triphosphate + Adenosyl cobinamide (R07268, EC 2.5.1.17). Catalysed by cob(I)alamin adenosyltransferase: cobO.
